# Sphingolipid metabolism - Atribacter laminatus
KEGG pathway alam00600
Organism: Atribacter laminatus (Prokaryotes > Bacteria > Atribacterota > Atribacter)
Derived from the reference map by orthology, which does not show that the pathway is active here.
Class: Metabolism > Lipid metabolism

Reactions:
* 3-Dehydrosphinganine => Oxidized ceramide. 3-Dehydrosphinganine + Acyl-CoA <=> Oxidized ceramide + CoA (R13552, EC 2.3.1.-). Catalysed by bacterial ceramide synthase: RT761_02802.
* Sulfatide => Galactosylceramide. Sulfatide + H2O <=> Galactosylceramide + Sulfate (R04856, EC 3.1.6.1). Catalysed by arylsulfatase: atsA (RT761_01825).
